MapMan bin: Phytohormone action > signalling peptides > NCRP (non-cysteine-rich-peptide) category > CLE-peptide activity > CLE-precursor polypeptide
Species: Medicago truncatula
Database: MapMan bin assignment (PLAZA 5.0)
Identifier: 11.10.1.10.1
Parent bin: Phytohormone action > signalling peptides > NCRP (non-cysteine-rich-peptide) category > CLE-peptide activity

Genes assigned to this bin (35):
Medtr5g056935, Medtr8g096970, Medtr7g084130, Medtr2g091125, Medtr1g093800, Medtr6g009390, Medtr2g087180, Medtr5g085990, Medtr4g126940, Medtr8g076990, Medtr4g079630, Medtr5g014860, Medtr1g110820, Medtr7g089320, Medtr2g091120, Medtr4g082920, Medtr8g463700, Medtr7g084100, Medtr2g078140, Medtr1g062850, Medtr2g078130, Medtr2g038665, Medtr2g078160, Medtr1g100733, Medtr5g037140,
Medtr4g079610, Medtr7g094080, Medtr2g015445, Medtr4g087850, Medtr3g080060, Medtr4g051618, Medtr4g084520, Medtr5g089080, Medtr4g066100, Medtr5g043830
